Cornified envelope formation - Kribbella flavida
KEGG pathway kfl04382
Organism: Kribbella flavida (Prokaryotes > Bacteria > Actinomycetota > Kribbella)
The steps and any description are KEGG's general ones. This genome's genes are matched to them by orthology.
Class: Organismal Systems > Development and regeneration

## Genes
- Kfla_5264: Ricin B lectin [K01201; EC 3.2.1.45]
- Kfla_7049: Glucan endo-1,6-beta-glucosidase [K01201; EC 3.2.1.45]
- Kfla_1242: Bleomycin hydrolase [K01372; EC 3.4.22.40]
- Kfla_0885: phenylalanine/histidine ammonia-lyase [K01745; EC 4.3.1.3]
- Kfla_6778: histidine ammonia-lyase [K01745; EC 4.3.1.3]
- Kfla_6786: phenylalanine/histidine ammonia-lyase [K01745; EC 4.3.1.3]
